# Polyketide sugar unit biosynthesis - Candidatus Methylopumilus turicensis
KEGG pathway mbac00523
Organism: Candidatus Methylopumilus turicensis (Prokaryotes > Bacteria > Betaproteobacteria > Methylopumilus)
Genes are placed on KEGG's reference pathway by orthology. The organism may not use every step.
Class: Metabolism > Metabolism of terpenoids and polyketides

dTDP-L-Rha biosynthesis, Glc-1P => dTDP-L-Rha (module M00793, partly present)
Step 1: D-Glucose 1-phosphate => dTDP-glucose. Reaction R02328. No gene is listed for this step.
Step 2: dTDP-glucose => dTDP-4-oxo-6-deoxy-D-glucose. dTDP-glucose <=> dTDP-4-oxo-6-deoxy-D-glucose + H2O (R06513, EC 4.2.1.46). Catalysed by dTDP-glucose 4,6-dehydratase: rmlB (BN1209_0969).
Step 3: dTDP-4-oxo-6-deoxy-D-glucose <=> dTDP-4-dehydro-beta-L-rhamnose (R06514, EC 5.1.3.13). Catalysed by dTDP-4-dehydrorhamnose 3,5-epimerase: rmlC (BN1209_0963).
Step 4: dTDP-4-dehydro-beta-L-rhamnose => dTDP-L-rhamnose. dTDP-L-rhamnose + NADP+ <=> dTDP-4-dehydro-beta-L-rhamnose + NADPH + H+ (R02777, EC 1.1.1.133). Catalysed by dTDP-4-dehydrorhamnose reductase: rmlD (BN1209_0968).
